Organism: Capitella teleta. Proteins placed by automatic annotation (unreviewed entries).

Sub-pathway: CTP from cytidine
Step 1 of 3: uridine/cytidine kinase (EC 2.7.1.48). Genes: CapteG45570 (R7V2N1), CapteG226373 (R7V416)
  uridine + ATP = UMP + ADP + H(+) [RHEA:16825]
  cytidine + ATP = CMP + ADP + H(+) [RHEA:24674]
Step 1 of 3: uridine/cytidine kinase (EC 2.7.1.48). Genes: CapteG150844 (R7THR1), CapteG105054 (X1YT89)
  cytidine + ATP = CMP + ADP + H(+) [RHEA:24674]
  uridine + ATP = UMP + ADP + H(+) [RHEA:16825]

Pathway: CTP biosynthesis via salvage pathway (pyrimidine metabolism) in Capitella teleta.
